MapMan bin: Chromatin organisation > DNA methylation > RNA-independent DNA methylation > BRAT1-BRP1 anti-silencing regulator complex
Species: Chenopodium quinoa
Database: MapMan bin assignment (PLAZA 5.0)
Identifier: 12.5.2.6
Parent bin: Chromatin organisation > DNA methylation > RNA-independent DNA methylation
Child terms with annotated genes: Chromatin organisation > DNA methylation > RNA-independent DNA methylation > BRAT1-BRP1 anti-silencing regulator complex > component BRAT1 (2); Chromatin organisation > DNA methylation > RNA-independent DNA methylation > BRAT1-BRP1 anti-silencing regulator complex > component BRP1 (2)

Chromatin organisation > DNA methylation > RNA-independent DNA methylation > BRAT1-BRP1 anti-silencing regulator complex > component BRAT1 (2):
LOC110689259, LOC110718203

Chromatin organisation > DNA methylation > RNA-independent DNA methylation > BRAT1-BRP1 anti-silencing regulator complex > component BRP1 (2):
- AUR62036148
- LOC110737713 (uncharacterized LOC110737713)
